Coenzyme A biosynthesis in Anaerotignum faecicola

Class: Cofactor biosynthesis. Proteins placed by automatic annotation (unreviewed entries).

Sub-pathway: CoA from (R)-pantothenate
Step 1 of 5: pantothenate kinase (EC 2.7.1.33). Genes: coaX_2 (KGMB03357_19880, A0A401LFI5), coaX_1 (KGMB03357_19870, A0A401LFI8)
  (R)-pantothenate + ATP = (R)-4'-phosphopantothenate + ADP + H(+) [RHEA:16373]
Step 3 of 5: phosphopantothenoylcysteine decarboxylase (EC 4.1.1.36); phosphopantothenate--cysteine ligase (CTP) (EC 6.3.2.5). Genes: coaBC (KGMB03357_13140, A0A401LDP4)
  N-[(R)-4-phosphopantothenoyl]-L-cysteine + H(+) = (R)-4'-phosphopantetheine + CO2 [RHEA:16793]
  (R)-4'-phosphopantothenate + L-cysteine + CTP = N-[(R)-4-phosphopantothenoyl]-L-cysteine + CMP + diphosphate + H(+) [RHEA:19397]
Step 4 of 5: pantetheine-phosphate adenylyltransferase (EC 2.7.7.3). Genes: coaD (KGMB03357_14610, A0A401LE48)
  (R)-4'-phosphopantetheine + ATP + H(+) = 3'-dephospho-CoA + diphosphate [RHEA:19801]
Step 5 of 5: dephospho-CoA kinase (EC 2.7.1.24). Genes: coaE (KGMB03357_13310, A0A401LDQ2)
  3'-dephospho-CoA + ATP = ADP + CoA + H(+) [RHEA:18245]
